Protoporphyrin-IX biosynthesis in Legionella londiniensis

Class: Porphyrin-containing compound metabolism. Proteins placed by automatic annotation (unreviewed entries).

Sub-pathway: 5-aminolevulinate from L-glutamyl-tRNA(Glu)
Step 1 of 2: glutamyl-tRNA reductase (EC 1.2.1.70). Genes: hemA (Llon_0085, A0A0W0VSR4)
  (S)-4-amino-5-oxopentanoate + tRNA(Glu) + NADP(+) = L-glutamyl-tRNA(Glu) + NADPH + H(+) [RHEA:12344]
Step 2 of 2: glutamate-1-semialdehyde 2,1-aminomutase (EC 5.4.3.8). Genes: hemL (Llon_1153, A0A0W0VLS7)
  (S)-4-amino-5-oxopentanoate = 5-aminolevulinate [RHEA:14265]

Sub-pathway: coproporphyrinogen-III from 5-aminolevulinate
Step 1 of 4: porphobilinogen synthase (EC 4.2.1.24). Genes: hemB (Llon_1073, A0A0W0VP47)
  2 5-aminolevulinate = porphobilinogen + 2 H2O + H(+) [RHEA:24064]
Step 2 of 4: hydroxymethylbilane synthase (EC 2.5.1.61). Genes: hemC (Llon_0294, A0A0W0VS50)
  4 porphobilinogen + H2O = hydroxymethylbilane + 4 NH4(+) [RHEA:13185]
Step 3 of 4: uroporphyrinogen-III synthase (EC 4.2.1.75). Genes: hemD (Llon_0295, A0A0W0VSS1)
  hydroxymethylbilane = uroporphyrinogen III + H2O [RHEA:18965]
Step 4 of 4: uroporphyrinogen decarboxylase (EC 4.1.1.37). Genes: hemE (Llon_1442, A0A0W0VMG9)
  uroporphyrinogen III + 4 H(+) = coproporphyrinogen III + 4 CO2 [RHEA:19865]

Sub-pathway: protoporphyrinogen-IX from coproporphyrinogen-III (O2 route)
Step 1 of 1: coproporphyrinogen oxidase (EC 1.3.3.3). Genes: hemF (Llon_0653, A0A0W0VQU0)
  coproporphyrinogen III + O2 + 2 H(+) = protoporphyrinogen IX + 2 CO2 + 2 H2O [RHEA:18257]

Sub-pathway: protoporphyrin-IX from protoporphyrinogen-IX
Step 1 of 1. Genes: Llon_1150 (A0A0W0VLW6)
  protoporphyrinogen IX + 3 A = protoporphyrin IX + 3 AH2 [RHEA:62000]
